Psychrobacter_glaciei_S2_bc02_testmultiplegenomes (TheMEMOLab/SalmonMicrobialGenomeAtlas_SMGA): Pantothenate and CoA biosynthesis
Organism: Psychrobacter glaciei
12 reactions and 7 genes.
The model file names no subsystems; reactions are grouped by the subsystem or pathway that their identifiers have in BiGG, VMH, KEGG or MetaCyc, so a group may be only a fragment of its pathway.

- ATP + Pantetheine => H+ + ADP + Pantetheine 4'-phosphate in the cytosol. ATP pantothenate 4 phosphotransferase (EC 2.7.1.33, 2.7.1.34), encoded by Psychrobacter_glaciei_S2_bc02__testmultiplegenomes.RAST.CDS.2487.
- ATP + Pantetheine 4'-phosphate => Diphosphate + Dephospho-CoA in the cytosol. ATP pantetheine 4 phosphate adenylyltransferase (EC 2.7.7.3), encoded by Psychrobacter_glaciei_S2_bc02__testmultiplegenomes.RAST.CDS.2510.
- ATP + Dephospho-CoA => H+ + ADP + CoA in the cytosol. ATP dephospho CoA 3 phosphotransferase (EC 2.7.1.24), encoded by Psychrobacter_glaciei_S2_bc02__testmultiplegenomes.RAST.CDS.2063.
- 2 H+ + Pantetheine 4'-phosphate + Apoprotein => H2O + ACP in the cytosol. Acyl carrier protein 4 pantetheine phosphohydrolase (EC 3.1.4.14), encoded by unknown gene.
- H+ + NADPH + alac_S <=> NADP+ + (R)-2,3-Dihydroxy-3-methylbutanoate in the cytosol. 2 3 Dihydroxy 3 methylbutanoate NADP plus oxidoreductase isomerizing (EC 1.1.1.86), encoded by Psychrobacter_glaciei_S2_bc02__testmultiplegenomes.RAST.CDS.2758.
- (R)-2,3-Dihydroxy-3-methylbutanoate => H2O + 3-Methyl-2-oxobutanoate in the cytosol. 2 3 Dihydroxy 3 methylbutanoate hydro lyase (EC 4.2.1.9), encoded by Psychrobacter_glaciei_S2_bc02__testmultiplegenomes.RAST.CDS.737.
- H2O + 5,10-Methylenetetrahydrofolate + 3-Methyl-2-oxobutanoate <=> 5,6,7,8-Tetrahydrofolate + 2-Dehydropantoate in the cytosol. 5 10 Methylenetetrahydrofolate 3 methyl 2 oxobutanoate hydroxymethyltransferase (EC 2.1.2.11), encoded by Psychrobacter_glaciei_S2_bc02__testmultiplegenomes.RAST.CDS.2162.
- ATP + N-[(R)-pantothenoyl]-L-cysteinate => H+ + ADP + N-((R)-4-Phosphopantothenoyl)-L-cysteine in the cytosol. ATP pantothenate 4 phosphotransferase (EC 2.7.1.33), encoded by Psychrobacter_glaciei_S2_bc02__testmultiplegenomes.RAST.CDS.2487.
- H+ + N-((R)-4-Phosphopantothenoyl)-L-cysteine => CO2 + Pantetheine 4'-phosphate in the cytosol. N R 4 Phosphopantothenoyl L cysteine carboxy lyase (EC 4.1.1.36), encoded by Psychrobacter_glaciei_S2_bc02__testmultiplegenomes.RAST.CDS.1503.
- ATP + pnto_R => H+ + ADP + D-4'-Phosphopantothenate in the cytosol. ATP pantothenate 4 phosphotransferase (EC 2.7.1.33), encoded by Psychrobacter_glaciei_S2_bc02__testmultiplegenomes.RAST.CDS.2487.
- CTP + L-Cysteine + D-4'-Phosphopantothenate => 2 H+ + Diphosphate + CMP + N-((R)-4-Phosphopantothenoyl)-L-cysteine in the cytosol. 4 Phosphopantothenate L cysteine ligase (EC 6.3.2.5), encoded by Psychrobacter_glaciei_S2_bc02__testmultiplegenomes.RAST.CDS.1503.
- ATP + L-Cysteine + D-4'-Phosphopantothenate => 2 H+ + Diphosphate + AMP + N-((R)-4-Phosphopantothenoyl)-L-cysteine in the cytosol. 4 Phosphopantothenate L cysteine ligase (EC 6.3.2.5, 6.3.2.51), encoded by Psychrobacter_glaciei_S2_bc02__testmultiplegenomes.RAST.CDS.1503.